Organism: Thermomonospora cellulosilytica. Proteins placed by automatic annotation (unreviewed entries).

Sub-pathway: dUMP from dCTP
Step 1 of 1: dCTP deaminase (dUMP-forming) (EC 3.5.4.30). Genes: dcd (HNR21_001350, A0A7W3MV43)
  dCTP + 2 H2O = dUMP + NH4(+) + diphosphate [RHEA:19205]

Sub-pathway: dUMP from dCTP (dUTP route)
Step 2 of 2: dUTP diphosphatase (EC 3.6.1.23). Genes: dut (HNR21_003424, A0A7W3MZ31)
  dUTP + H2O = dUMP + diphosphate + H(+) [RHEA:10248]

Pathway: dUMP biosynthesis (pyrimidine metabolism) in Thermomonospora cellulosilytica.
